Organism: Candidatus Reidiella endopervernicosa. Proteins placed by automatic annotation (unreviewed entries).

Sub-pathway: CoA from (R)-pantothenate
Step 1 of 5: pantothenate kinase (EC 2.7.1.33). Genes: coaX (HUE57_06985, A0A6N0HUI1)
  (R)-pantothenate + ATP = (R)-4'-phosphopantothenate + ADP + H(+) [RHEA:16373]
Step 3 of 5: phosphopantothenoylcysteine decarboxylase (EC 4.1.1.36); phosphopantothenate--cysteine ligase (CTP) (EC 6.3.2.5). Genes: coaBC (HUE57_05380, A0A6N0HUD3)
  N-[(R)-4-phosphopantothenoyl]-L-cysteine + H(+) = (R)-4'-phosphopantetheine + CO2 [RHEA:16793]
  (R)-4'-phosphopantothenate + L-cysteine + CTP = N-[(R)-4-phosphopantothenoyl]-L-cysteine + CMP + diphosphate + H(+) [RHEA:19397]
Step 4 of 5: pantetheine-phosphate adenylyltransferase (EC 2.7.7.3). Genes: coaD (HUE57_05065, A0A6N0HTJ7)
  (R)-4'-phosphopantetheine + ATP + H(+) = 3'-dephospho-CoA + diphosphate [RHEA:19801]
Step 5 of 5: dephospho-CoA kinase (EC 2.7.1.24). Genes: coaE (HUE57_07880, A0A6N0HUW5)
  3'-dephospho-CoA + ATP = ADP + CoA + H(+) [RHEA:18245]

Pathway: coenzyme A biosynthesis (cofactor biosynthesis) in Candidatus Reidiella endopervernicosa.
